L-lysine biosynthesis via DAP pathway in Falseniella ignava CCUG 37419

Class: Amino-acid biosynthesis. Proteins placed by automatic annotation (unreviewed entries).

Sub-pathway: LL-2,6-diaminopimelate from (S)-tetrahydrodipicolinate (succinylase route)
Step 3 of 3: succinyl-diaminopimelate desuccinylase (EC 3.5.1.18). Genes: HMPREF9707_00861 (K1M398)
  N-succinyl-(2S,6S)-2,6-diaminopimelate + H2O = (2S,6S)-2,6-diaminopimelate + succinate [RHEA:22608]
